N(7)-methylguanine-tRNA biosynthesis in Ketobacter alkanivorans

Class: tRNA modification. Proteins placed by automatic annotation (unreviewed entries).

Member: tRNA (guanine(46)-N(7))-methyltransferase (EC 2.1.1.33). Genes: trmB (Kalk_12755, A0A2K9LM44)
  guanosine(46) in tRNA + S-adenosyl-L-methionine = N(7)-methylguanosine(46) in tRNA + S-adenosyl-L-homocysteine [RHEA:42708]
